Fatty acid biosynthesis in Candidatus Protochlamydia amoebophila UWE25

Class: Lipid metabolism. Proteins placed by automatic annotation (unreviewed entries).

Member: beta-ketoacyl-[acyl-carrier-protein] synthase III (EC 2.3.1.180). Genes: fabH (PC_RS08240, Q6MAF5)
  malonyl-[ACP] + acetyl-CoA + H(+) = 3-oxobutanoyl-[ACP] + CO2 + CoA [RHEA:12080]
Member: 3-oxoacyl-[acyl-carrier-protein] reductase (EC 1.1.1.100). Genes: PC_RS08230 (Q6MAF7)
  a (3R)-hydroxyacyl-[ACP] + NADP(+) = a 3-oxoacyl-[ACP] + NADPH + H(+) [RHEA:17397]
Member: beta-ketoacyl-[acyl-carrier-protein] synthase I (EC 2.3.1.41); beta-ketoacyl-[acyl-carrier-protein] synthase II (EC 2.3.1.179). Genes: PC_RS05965 (A0A2P9HAP3)
  a fatty acyl-[ACP] + malonyl-[ACP] + H(+) = a 3-oxoacyl-[ACP] + holo-[ACP] + CO2 [RHEA:22836]
  (9Z)-hexadecenoyl-[ACP] + malonyl-[ACP] + H(+) = 3-oxo-(11Z)-octadecenoyl-[ACP] + holo-[ACP] + CO2 [RHEA:55040]
Other members. Genes: PC_RS03700 (Q6MD54)
